Pathway: Phenylalanine, tyrosine and tryptophan biosynthesis - Streptomyces griseoviridis
KEGG pathway sgd00400
Organism: Streptomyces griseoviridis (Prokaryotes > Bacteria > Actinomycetota > Streptomyces)
Derived from the reference map by orthology, which does not show that the pathway is active here.
Class: Metabolism > Amino acid metabolism

[Shikimate pathway, phosphoenolpyruvate + erythrose-4P => chorismate (module M00022, partly present)]
Step 1: Phosphoenolpyruvate + D-Erythrose 4-phosphate => 2-Dehydro-3-deoxy-D-arabino-heptonate 7-phosphate. Phosphoenolpyruvate + D-Erythrose 4-phosphate + H2O <=> 2-Dehydro-3-deoxy-D-arabino-heptonate 7-phosphate + Orthophosphate (R01826, EC 2.5.1.54). Catalysed by 3-deoxy-7-phosphoheptulonate synthase: ELQ87_28735.
Step 2: 2-Dehydro-3-deoxy-D-arabino-heptonate 7-phosphate => 3-Dehydroquinate. 2-Dehydro-3-deoxy-D-arabino-heptonate 7-phosphate <=> 3-Dehydroquinate + Orthophosphate (R03083, EC 4.2.3.4). Catalysed by 3-dehydroquinate synthase: ELQ87_32325.
Step 3: 3-Dehydroquinate <=> 3-Dehydroshikimate. 3-Dehydroquinate <=> 3-Dehydroshikimate + H2O (R03084, EC 4.2.1.10). Catalysed by 3-dehydroquinate dehydratase II: aroQ (ELQ87_29695).
Step 4: 3-Dehydroshikimate <=> Shikimate. Reaction R02413. No gene is listed for this step.
Step 5: Shikimate => Shikimate 3-phosphate. ATP + Shikimate <=> ADP + Shikimate 3-phosphate (R02412, EC 2.7.1.71). Catalysed by shikimate kinase: ELQ87_32320.
Step 6: Shikimate 3-phosphate <=> 5-O-(1-Carboxyvinyl)-3-phosphoshikimate. Phosphoenolpyruvate + Shikimate 3-phosphate <=> Orthophosphate + 5-O-(1-Carboxyvinyl)-3-phosphoshikimate (R03460, EC 2.5.1.19). Catalysed by 3-phosphoshikimate 1-carboxyvinyltransferase: aroA (ELQ87_13325).
Step 7: 5-O-(1-Carboxyvinyl)-3-phosphoshikimate => Chorismate. 5-O-(1-Carboxyvinyl)-3-phosphoshikimate <=> Chorismate + Orthophosphate (R01714, EC 4.2.3.5). Catalysed by chorismate synthase: aroC (ELQ87_32315).

[Tryptophan biosynthesis, chorismate => tryptophan (module M00023, partly present)]
Step 1: Chorismate => Anthranilate. Chorismate + Ammonia <=> Anthranilate + Pyruvate + H2O (R00985, EC 4.1.3.27). Catalysed by anthranilate synthase component I: ELQ87_29090. Alternatively: Chorismate + L-Glutamine <=> Anthranilate + Pyruvate + L-Glutamate (R00986, EC 4.1.3.27). Catalysed by anthranilate synthase component I: ELQ87_29090.
Step 2: Anthranilate <=> N-(5-Phospho-D-ribosyl)anthranilate. N-(5-Phospho-D-ribosyl)anthranilate + Diphosphate <=> Anthranilate + 5-Phospho-alpha-D-ribose 1-diphosphate (R01073, EC 2.4.2.18). Catalysed by anthranilate phosphoribosyltransferase: trpD (ELQ87_28600).
Step 3: N-(5-Phospho-D-ribosyl)anthranilate <=> 1-(2-Carboxyphenylamino)-1-deoxy-D-ribulose 5-phosphate (R03509, EC 5.3.1.24). Catalysed by phosphoribosyl isomerase A: priA (ELQ87_29065).
Step 4: 1-(2-Carboxyphenylamino)-1-deoxy-D-ribulose 5-phosphate <=> Indoleglycerol phosphate. 1-(2-Carboxyphenylamino)-1-deoxy-D-ribulose 5-phosphate <=> Indoleglycerol phosphate + CO2 + H2O (R03508, EC 4.1.1.48). Catalysed by indole-3-glycerol phosphate synthase: trpC (ELQ87_29125).
Step 5: Indoleglycerol phosphate <=> L-Tryptophan. L-Serine + Indoleglycerol phosphate <=> L-Tryptophan + D-Glyceraldehyde 3-phosphate + H2O (R02722, EC 4.2.1.20). Catalysed by tryptophan synthase alpha chain: ELQ87_25225, ELQ87_29140; tryptophan synthase beta chain: trpB (ELQ87_29135).

[Phenylalanine biosynthesis, chorismate => phenylpyruvate => phenylalanine (module M00024, partly present)]
Step 1: Chorismate <=> Prephenate (R01715, EC 5.4.99.5). Catalysed by chorismate mutase: ELQ87_29285; chorismate mutase: ELQ87_15540; chorismate mutase: aroH (ELQ87_30800).
Step 2: Prephenate => Phenylpyruvate. Prephenate <=> Phenylpyruvate + H2O + CO2 (R01373, EC 4.2.1.51). Catalysed by prephenate dehydratase: pheA (ELQ87_19660).
Step 3: Phenylpyruvate <=> L-Phenylalanine. L-Phenylalanine + 2-Oxoglutarate <=> Phenylpyruvate + L-Glutamate (R00694, EC 2.6.1.1, 2.6.1.9). Catalysed by aspartate aminotransferase: ELQ87_16050; histidinol-phosphate aminotransferase: hisC (ELQ87_19570), ELQ87_29050, ELQ87_30260.

[Tyrosine biosynthesis, chorismate => HPP => tyrosine (module M00025, partly present)]
Step 1: Chorismate <=> Prephenate. Reaction R01715 (ELQ87_29285, ELQ87_15540, aroH), as in step 1 of module M00024.
Step 2: Prephenate <=> 3-(4-Hydroxyphenyl)pyruvate. Prephenate + NAD+ <=> 3-(4-Hydroxyphenyl)pyruvate + CO2 + NADH + H+ (R01728, EC 1.3.1.12). Catalysed by prephenate dehydrogenase: ELQ87_30805.
Step 3: 3-(4-Hydroxyphenyl)pyruvate <=> L-Tyrosine. L-Tyrosine + 2-Oxoglutarate <=> 3-(4-Hydroxyphenyl)pyruvate + L-Glutamate (R00734, EC 2.6.1.1, 2.6.1.9). Catalysed by aspartate aminotransferase: ELQ87_16050; histidinol-phosphate aminotransferase: hisC, ELQ87_29050, ELQ87_30260.

[Further reactions]
L-Arogenate => L-Phenylalanine. L-Arogenate <=> L-Phenylalanine + H2O + CO2 (R00691, EC 4.2.1.51). Catalysed by prephenate dehydratase: pheA.
3-Dehydroshikimate => 3,4-Dihydroxybenzoate. 3-Dehydroshikimate <=> 3,4-Dihydroxybenzoate + H2O (R01627, EC 4.2.1.118). Catalysed by 3-dehydroshikimate dehydratase: ELQ87_05905.
Shikimate <=> 3-Dehydroshikimate. Shikimate + NAD+ <=> 3-Dehydroshikimate + NADH + H+ (R06847, EC 1.1.1.24). Catalysed by quinate/shikimate dehydrogenase (NAD+): ELQ87_05910.
Indoleglycerol phosphate <=> Indole. Indoleglycerol phosphate <=> Indole + D-Glyceraldehyde 3-phosphate (R02340, EC 4.2.1.20). Catalysed by tryptophan synthase alpha chain: ELQ87_25225, ELQ87_29140; tryptophan synthase beta chain: trpB.
Indole => L-Tryptophan. L-Serine + Indole <=> L-Tryptophan + H2O (R00674, EC 4.2.1.20). Catalysed by tryptophan synthase alpha chain: ELQ87_25225, ELQ87_29140; tryptophan synthase beta chain: trpB.
Quinate <=> 3-Dehydroquinate. Quinate + NAD+ <=> 3-Dehydroquinate + NADH + H+ (R01872, EC 1.1.1.24). Catalysed by quinate/shikimate dehydrogenase (NAD+): ELQ87_05910.
